Iron-sulfur cluster biosynthesis in Trichoderma parareesei

Class: Cofactor biosynthesis. Proteins placed by automatic annotation (unreviewed entries).

Other members. Genes: A9Z42_0016500 (A0A2H2ZGI6)
